Solyc08g006020.2 targets
Solanum lycopersicum, PlantRegMap

Method: promoter motif matches that lie in conserved elements or pass the FunTFBS conservation filter

Targets with a functional binding site (FunTFBS) (13):
Solyc09g091130.2, Solyc11g067080.1, Solyc10g081930.1, Solyc01g111710.2, Solyc12g019280.1, Solyc06g075530.1, Solyc02g085260.1, Solyc09g014300.2, Solyc02g089140.2, Solyc05g017930.1, Solyc10g085130.1, Solyc00g023710.1, Solyc03g123730.2

Targets with a motif in a conserved element (62):
PAD1, Solyc01g060260.2, Solyc01g068490.2, Solyc01g086670.2, Solyc01g087060.2, Solyc01g089900.2, Solyc01g090870.1, Solyc01g103970.2, Solyc01g109130.2, Solyc01g111040.2, Solyc02g014190.2, Solyc02g067940.1, Solyc02g077610.2, Solyc02g079170.2, Solyc02g086710.2, Solyc02g089980.2, Solyc02g092890.1, Solyc02g093420.2, Solyc03g005890.1, Solyc03g046270.2, Solyc03g053110.2, Solyc03g058950.2, Solyc03g060520.1, Solyc03g083060.2, Solyc03g097020.2,
Solyc03g114360.2, Solyc03g118420.2, Solyc03g120310.2, Solyc04g007510.2, Solyc04g011610.1, Solyc04g074080.2, Solyc04g079590.2, Solyc05g009600.2, Solyc05g010350.2, Solyc05g055480.2, Solyc06g060300.1, Solyc06g069420.2, Solyc06g082660.2, Solyc07g005150.1, Solyc07g006250.2, Solyc07g026810.2, Solyc07g041150.2, Solyc07g052510.2, Solyc08g028940.1, Solyc08g036530.1, Solyc08g061340.1, Solyc08g065460.1, Solyc08g078660.2, Solyc08g079530.2, Solyc09g057600.1,
Solyc09g075890.2, Solyc10g044780.1, Solyc10g047300.1, Solyc10g080110.1, Solyc10g080120.1, Solyc10g081950.1, Solyc11g008010.1, Solyc11g044520.1, Solyc11g069700.1, Solyc12g013880.1, Solyc12g019000.1, Solyc12g027880.1
